L-proline biosynthesis in Oryzomicrobium terrae

Class: Amino-acid biosynthesis. Proteins placed by automatic annotation (unreviewed entries).

Sub-pathway: L-glutamate 5-semialdehyde from L-glutamate
Step 1 of 2: glutamate 5-kinase (EC 2.7.2.11). Genes: proB (OTERR_23330, A0A5C1EB54)
  L-glutamate + ATP = L-glutamyl 5-phosphate + ADP [RHEA:14877]
Step 2 of 2: glutamate-5-semialdehyde dehydrogenase (EC 1.2.1.41). Genes: proA (OTERR_26710, A0A5C1ED96)
  L-glutamate 5-semialdehyde + phosphate + NADP(+) = L-glutamyl 5-phosphate + NADPH + H(+) [RHEA:19541]

Sub-pathway: L-proline from L-glutamate 5-semialdehyde
Step 1 of 1: pyrroline-5-carboxylate reductase (EC 1.5.1.2). Genes: proC (OTERR_29100, A0A5C1EBZ1)
  L-proline + NAD(+) = (S)-1-pyrroline-5-carboxylate + NADH + 2 H(+) [RHEA:14105]
  L-proline + NADP(+) = (S)-1-pyrroline-5-carboxylate + NADPH + 2 H(+) [RHEA:14109]

Not placed at a step:
Other members. Genes: rocD (OTERR_00480, A0A5C1E464)
